L-phenylalanine degradation in Sphingobium fontiphilum

Class: Amino-acid degradation. Proteins placed by automatic annotation (unreviewed entries).

Sub-pathway: acetoacetate and fumarate from L-phenylalanine
Step 1 of 6: phenylalanine 4-monooxygenase (EC 1.14.16.1). Genes: GGR44_002153 (A0A7W6GP58)
  (6R)-L-erythro-5,6,7,8-tetrahydrobiopterin + L-phenylalanine + O2 = (4aS,6R)-4a-hydroxy-L-erythro-5,6,7,8-tetrahydrobiopterin + L-tyrosine [RHEA:20273]
Step 4 of 6: homogentisate 1,2-dioxygenase (EC 1.13.11.5). Genes: hmgA (GGR44_001363, A0A7W6DI26)
  homogentisate + O2 = 4-maleylacetoacetate + H(+) [RHEA:15449]

Not placed at a step:
Other members. Genes: GGR44_001364 (A0A7W6DJG5)
